1-deoxy-D-xylulose 5-phosphate biosynthesis in Streptomyces himastatinicus ATCC 53653

Class: Metabolic intermediate biosynthesis. Proteins placed by automatic annotation (unreviewed entries).

Sub-pathway: 1-deoxy-D-xylulose 5-phosphate from D-glyceraldehyde 3-phosphate and pyruvate
Step 1 of 1: 1-deoxy-D-xylulose-5-phosphate synthase (EC 2.2.1.7). Genes: dxs (SSOG_02330, D9W8A9)
  D-glyceraldehyde 3-phosphate + pyruvate + H(+) = 1-deoxy-D-xylulose 5-phosphate + CO2 [RHEA:12605]
